MapMan bin: Nutrient uptake > metal homeostasis > iron > regulation > bHLH-IVa-class iron homeostasis regulator
Species: Oropetium thomaeum
Database: MapMan bin assignment (PLAZA 5.0)
Identifier: 25.4.2.1.7
Parent bin: Nutrient uptake > metal homeostasis > iron > regulation

Genes assigned to this bin (2):
- Ot_Chr4_g07413
- Ot_Chr4_g08228
